A KEGG organism pathway
Organism: Dryobates pubescens (Downy woodpecker) (Eukaryotes > Animals > Birds > other Telluraves)
Derived from the reference map by orthology, which does not show that the pathway is active here.

Interactions and regulation (reference wiring, genes placed by orthology)
- TRH activates TRHR/104307570 [TRHR].
- TRHR/104307570 [TRHR] activates GNA11 group (GNA11, GNB1, GNB3, GNB4, GNB5, GNG2, GNG4, GNG5, GNG10, GNG11, GNG12, GNG13, GNGT2, 104297493 [GNAQ], 104297494 [GNA14]).
- GNA11 group activates PLCB2/PLCB4/PLCB1.
- 104305838 [NPPA] activates NPR3.
- NPR3 activates GNAI1 group (GNAI1, GNAI3, GNAI2, GNAO1, GNB1, GNB3, GNB4, GNB5, GNG2, GNG4, GNG5, GNG10, GNG11, GNG12, GNG13, GNGT2).
- GNAI1 group inhibits ADCY1 group (ADCY1, ADCY2, ADCY3, ADCY5, ADCY7, ADCY8, ADCY9).
- ADCY1 group activates 3',5'-Cyclic AMP.
- 3',5'-Cyclic AMP activates PRKACB.
- Urodilatin activates NPR3.
- SST activates SSTR1 group (SSTR1, SSTR2, SSTR3, SSTR4, SSTR5).
- SSTR1 group activates GNAI1 group.
- GNRH1 activates 104297407 [GNRHR]/104303278 [GNRHR].
- 104297407 [GNRHR]/104303278 [GNRHR] activates GNA11 group and GNAS group (GNAS, GNB1, GNB3, GNB4, GNB5, GNG2, GNG4, GNG5, GNG10, GNG11, GNG12, GNG13, GNGT2).
- GNAS group activates ADCY1 group.
- CRH/UCN3 activates CRHR1/CRHR2.
- CRHR1/CRHR2 activates GNA11 group, GNAI1 group and GNAS group.
- GHRHR activates GNAS group.
- NPPC/104299439 [NPPC] activates NPR2/104301730 [NPR2] and NPR3.
- NPR2/104301730 [NPR2] activates 3',5'-Cyclic GMP.
- 3',5'-Cyclic GMP activates PRKG2/104308337 [PRKG2].
- L-Noradrenaline/L-Adrenaline activates ADRA1A/ADRA1B/ADRA1D, ADRA2A/ADRA2C/104304002 [ADRA2C] and ADRB1/ADRB2/ADRB3.
- ADRB1/ADRB2/ADRB3 activates GNAS group and GNAI1 group.
- ADRA2A/ADRA2C/104304002 [ADRA2C] activates GNAI1 group.
- ADRA1A/ADRA1B/ADRA1D activates GNA11 group.
- HCRT activates HCRTR2.
- HCRTR2 activates GNA11 group and GNAS group.
- PRLHR/104298398 [PRLHR] activates GNA11 group and GNAI1 group.
- AGT activates AGTR1 and AGTR2.
- AGTR2 activates GNAI1 group.
- GNAI1 group activates NOS1.
- AGTR1 activates GNA11 group.
- Dopamine activates DRD1 group (DRD1, DRD5, 104297789 [DRD5], 104297815 [DRD5]), DRD2/DRD3/DRD4 and the complex of DRD1 + DRD2.
- DRD2/DRD3/DRD4 activates GNAI1 group.
- DRD1 group activates GNAS group.
- DRD1 activates GNA11 group.
- DRD1 binds DRD2.
- PMCH activates MCHR1.
- MCHR1 activates GNA11 group and GNAI1 group.
- 104300467 [OXT] activates OXTR.
- OXTR activates GNA11 group.
- 104300468 [AVP] activates AVPR1B and 104303063 [AVPR2].
- 104303063 [AVPR2] activates GNA11 group.
- AVPR1B activates GNAS group.
- IGF1/IGF2 activates IGF1R.
- IGF1R activates IRS1/IRS2/IRS4.
- IRS1/IRS2/IRS4 activates PIK3CA group (PIK3CA, PIK3CB, PIK3CD, PIK3R2, PIK3R3, PIK3R1).
- INS activates INSR.
- INSR activates IRS1/IRS2/IRS4.
- GCG activates GCGR/104298745 [GCGR].
- GCGR/104298745 [GCGR] activates GNAS group and GNA11 group.
- PENK/PDYN/PNOC activates OPRD1 group (OPRD1, OPRK1, OPRM1, OPRL1).
- OPRD1 group activates GNA11 group and GNAI1 group.
- TSHB/CGA activates TSHR.
- TSHR activates GNAS group and GNA11 group.
- beta-Endorphin activates OPRD1 group.
- GHR activates JAK2.
- JAK2 activates 104309595 [STAT5B].
- IAPP activates CALCR group (CALCR, RAMP1, RAMP2, RAMP3).
- CALCR group activates GNAS group.
- GHSR activates GNAS group and GNA11 group.
- FSHB/CGA activates FSHR.
- FSHR activates GNAS group.
- 3',5'-Cyclic AMP activates RAPGEF4.
- CGA activates LHCGR.
- LHCGR activates GNAS group and GNA11 group.
- alpha-Melanotropin/beta-Melanotropin/gamma-Melanotropin activates TUBB3 group (TUBB3, MC2R, MC3R, MC4R, MC5R).
- TUBB3 group activates GNAS group, GNAI1 group and GNA11 group.
- Corticotropin activates TUBB3 group.
- 104300683 [GUCA2] activates GUCY2C.
- GUCY2C activates 3',5'-Cyclic GMP.
- CCK activates CCKAR/CCKBR.
- CCKAR/CCKBR activates GNA11 group and GNA12 group (GNA12, GNA13, GNB1, GNB3, GNB4, GNB5, GNG2, GNG4, GNG5, GNG10, GNG11, GNG12, GNG13, GNGT2).
- GNA12 group activates RHOA.
- CCKBR activates GNA11 group and GNA12 group.
- PRL/104299117 [PRL] activates PRLR.
- PRLR activates JAK2.
- JAK2 activates STAT3/104309595 [STAT5B].
- Triiodothyronine activates THRB.
- VIP activates VIPR1 group (VIPR1, VIPR2, 104298091 [VIPR1], 104309560 [VIPR1]).
- VIPR1 group activates GNAS group, GNAI1 group and GNA11 group.
- Glucagon-like peptide 1 activates GLP1R.
- GLP1R activates GNAS group and GNA11 group.
- CALCA activates CALCR.
- CALCR activates GNAS group, GNAI1 group and GNA11 group.
- Triiodothyronine activates ITGAV/ITGB3.
- ITGAV/ITGB3 activates PLCB2/PLCB4/PLCB1 and SRC.
- Thyroxine activates ITGAV/ITGB3.
- Calcitonin gene-related peptide 1/Calcitonin gene-related peptide 2 activates CALCR.
- Estradiol-17beta activates ESR1/ESR2 and GPER1.
- GPER1 activates GNAS group.
- ESR1/ESR2 activates SRC.
- SRC activates PIK3CA group.
- SMAD1/SMAD5/SMAD9 activates SMAD4/104308024 [SMAD4].
- PTH activates PTH1R/104309235 [PTH1R].
- PTH1R/104309235 [PTH1R] activates GNA11 group and GNAS group.
- PTHLH activates PTH1R/104309235 [PTH1R].
- ADIPOQ activates ADIPOR1/ADIPOR2.
- ADIPOR1/ADIPOR2 activates APPL1.
- APPL1 activates STK11.
- THPO activates MPL.
- MPL activates JAK2.
- LEPR activates JAK2.

Genes
- TRH (104303432): thyrotropin releasing hormone [K05253]
- TRHR (104305006): thyrotropin-releasing hormone receptor [K04282]
- 104307570: thyrotropin-releasing hormone receptor-like [K04282]
- 104297493: guanine nucleotide-binding protein G(q) subunit alpha [K04634]
- GNA11 (104300262): guanine nucleotide-binding protein subunit alpha-11 isoform X1 [K04635]
- 104297494: LOW QUALITY PROTEIN: guanine nucleotide-binding protein alpha-12 subunit-like [K04636]
- GNB1 (104305892): guanine nucleotide-binding protein G(I)/G(S)/G(T) subunit beta-1 [K04536]
- GNB3 (104299450): guanine nucleotide-binding protein G(I)/G(S)/G(T) subunit beta-3 isoform X1 [K07825]
- GNB4 (104302993): guanine nucleotide-binding protein subunit beta-4 isoform X1 [K04538]
- GNB5 (104305589): guanine nucleotide-binding protein subunit beta-5 [K04539]
- GNG2 (104299357): guanine nucleotide-binding protein G(I)/G(S)/G(O) subunit gamma-2 [K07826]
- GNG4 (104305330): guanine nucleotide-binding protein G(I)/G(S)/G(O) subunit gamma-4 [K04541]
- GNG5 (104300112): guanine nucleotide-binding protein G(I)/G(S)/G(O) subunit gamma-5 [K04542]
- GNG10 (104301707): guanine nucleotide-binding protein G(I)/G(S)/G(O) subunit gamma-10 [K04545]
- GNG11 (104306621): guanine nucleotide-binding protein G(I)/G(S)/G(O) subunit gamma-11 [K04546]
- GNG12 (104307985): guanine nucleotide-binding protein G(I)/G(S)/G(O) subunit gamma-12 [K04347]
- GNG13 (104296743): guanine nucleotide-binding protein G(I)/G(S)/G(O) subunit gamma-13 [K04547]
- GNGT2 (104299914): guanine nucleotide-binding protein G(I)/G(S)/G(O) subunit gamma-T2 [K04549]
- PLCB2 (104304410): 1-phosphatidylinositol 4,5-bisphosphate phosphodiesterase beta-2 [K05858; EC 3.1.4.11]
- PLCB4 (104305964): 1-phosphatidylinositol 4,5-bisphosphate phosphodiesterase beta-4 isoform X1 [K05858; EC 3.1.4.11]
- PLCB1 (104305988): 1-phosphatidylinositol 4,5-bisphosphate phosphodiesterase beta-1 [K05858; EC 3.1.4.11]
- GHRHR (104298983): growth hormone-releasing hormone receptor [K04584]
- GNAS (104302641): guanine nucleotide-binding protein G(s) subunit alpha isoforms short isoform X1 [K04632]
- ADCY1 (104298308): adenylate cyclase type 1 [K08041; EC 4.6.1.1]
- ADCY2 (104299276): adenylate cyclase type 2 [K08042; EC 4.6.1.1]
- ADCY3 (104306755): adenylate cyclase type 3 [K08043; EC 4.6.1.1]
- ADCY5 (104309833): LOW QUALITY PROTEIN: adenylate cyclase type 5 [K08045; EC 4.6.1.1]
- ADCY7 (104303154): adenylate cyclase type 7 [K08047; EC 4.6.1.1]
- ADCY8 (104302935): adenylate cyclase type 8 [K08048; EC 4.6.1.1]
- ADCY9 (104300295): adenylate cyclase type 9 [K08049; EC 4.6.1.1]
- PRKACB (104300085): cAMP-dependent protein kinase catalytic subunit beta isoform X1 [K04345; EC 2.7.11.11]
- SST (104303000): somatostatin [K05237]
- SSTR1 (104305718): somatostatin receptor type 1 [K04217]
- SSTR2 (104297862): somatostatin receptor type 2 [K04218]
- SSTR3 (104302042): somatostatin receptor type 3 [K04219]
- SSTR4 (104298602): somatostatin receptor type 4 [K04220]
- SSTR5 (104297427): somatostatin receptor type 5 [K04221]
- GNAI1 (104299844): guanine nucleotide-binding protein G(i) subunit alpha-1 [K04630]
- GNAI3 (104302228): guanine nucleotide-binding protein G(k) subunit alpha [K04630]
- GNAI2 (104306659): guanine nucleotide-binding protein G(i) subunit alpha-2 [K04630]
- GNAO1 (104299035): guanine nucleotide-binding protein G(o) subunit alpha [K04534]
- GNRH1 (104301258): progonadoliberin-1 [K05252]
- 104297407: gonadotropin-releasing hormone II receptor-like [K04280]
- 104303278: gonadotropin-releasing hormone II receptor-like [K04280]
- CRH (104303469): corticoliberin [K05256]
- UCN3 (104300007): urocortin-3 [K05257]
- CRHR1 (104309245): corticotropin-releasing factor receptor 1-like [K04578]
- CRHR2 (104298974): corticotropin-releasing factor receptor 2 [K04579]
- 104298398: prolactin-releasing peptide receptor-like [K04314]
- PRLHR (104308254): prolactin-releasing peptide receptor [K04314]
- HCRT (104309591): orexin [K05246]
- HCRTR2 (104310238): orexin receptor type 2 [K04239]
- PMCH (104296571): pro-MCH [K05229]
- MCHR1 (104298026): melanin-concentrating hormone receptor 1 [K04320]
- 104300467: neurophysin 1-like [K05243]
- OXTR (104300710): oxytocin receptor [K04229]
- 104300468: vasotocin-neurophysin VT [K05242]
- AVPR1B (104297258): LOW QUALITY PROTEIN: vasopressin V1b receptor [K04227]
- 104303063: [Arg8]-vasotocin receptor-like [K04228]
- POMC (104306754): pro-opiomelanocortin [K05228]
- PENK (104303482): proenkephalin-A [K18832]
- PDYN (104301235): proenkephalin-B [K15840]
- PNOC (104306728): prepronociceptin [K25696]
- OPRD1 (104304220): delta-type opioid receptor [K04213]
- OPRK1 (104303081): kappa-type opioid receptor [K04214]
- OPRM1 (104306242): mu-type opioid receptor [K04215]
- OPRL1 (104301383): nociceptin receptor [K04216]
- TSHB (104296293): thyrotropin subunit beta [K05251]
- CGA (104306610): glycoprotein hormones alpha chain [K08522]
- TSHR (104304532): thyrotropin receptor isoform X1 [K04249]
- GHR (104307546): growth hormone receptor isoform X1 [K05080]
- JAK2 (104299636): tyrosine-protein kinase JAK2 [K04447; EC 2.7.10.2]
- 104309595: LOW QUALITY PROTEIN: signal transducer and activator of transcription 5B-like [K11224]
- FSHB (104301000): follitropin subunit beta [K05250]
- FSHR (104299892): follicle-stimulating hormone receptor [K04247]
- RAPGEF4 (104305755): rap guanine nucleotide exchange factor 4 isoform X1 [K04351]
- LHCGR (104299891): lutropin-choriogonadotropic hormone receptor [K04248]
- TUBB3 (104303767): melanocyte-stimulating hormone receptor [K04199]
- MC2R (104308719): LOW QUALITY PROTEIN: adrenocorticotropic hormone receptor [K04200]
- MC3R (104302653): melanocortin receptor 3 [K04201]
- MC4R (104300526): melanocortin receptor 4 [K04202]
- MC5R (104308688): melanocortin receptor 5 [K04203]
- 104299117: prolactin-like [K05439]
- PRL (104305670): prolactin [K05439]
- PRLR (104303407): prolactin receptor isoform X1 [K05081]
- STAT3 (104309596): signal transducer and activator of transcription 3 [K04692]
- SLC16A2 (104300153): monocarboxylate transporter 8 [K08231]
- SLC16A10 (104296640): monocarboxylate transporter 10 [K08187]
- SLCO1C1 (104302312): solute carrier organic anion transporter family member 1C1 [K08747]
- 104305324: solute carrier organic anion transporter family member 1C1-like [K08747]
- THRB (104299672): thyroid hormone receptor beta isoform X1 [K08362]
- DIO1 (104307013): LOW QUALITY PROTEIN: type I iodothyronine deiodinase [K01562; EC 1.21.99.4]
- DIO2 (104304531): LOW QUALITY PROTEIN: type II iodothyronine deiodinase [K17904; EC 1.21.99.4]
- ITGAV (104299256): LOW QUALITY PROTEIN: integrin alpha-V [K06487]
- ITGB3 (104309227): integrin beta-3 [K06493]
- SRC (104307557): proto-oncogene tyrosine-protein kinase Src [K05704; EC 2.7.10.2]
- CALCA (104304395): calcitonin gene-related peptide 2 isoform X1 [K12332]
- CALCR (104306484): calcitonin receptor [K04576]
- PTH (104296681): parathyroid hormone [K05261]
- PTHLH (104304528): parathyroid hormone-related protein [K22608]
- PTH1R (104306773): parathyroid hormone/parathyroid hormone-related peptide receptor [K04585]
- 104309235: parathyroid hormone/parathyroid hormone-related peptide receptor-like [K04585]
- 104305838: natriuretic peptides A [K12334]
- 104299439: C-type natriuretic peptide 3-like [K12336]
- NPPC (104305837): C-type natriuretic peptide [K12336]
- 104301730: LOW QUALITY PROTEIN: atrial natriuretic peptide receptor 1-like [K12324; EC 4.6.1.2]
- NPR2 (104304840): atrial natriuretic peptide receptor 2 [K12324; EC 4.6.1.2]
- NPR3 (104302361): atrial natriuretic peptide receptor 3 [K12325]
- PRKG2 (104296890): cGMP-dependent protein kinase 2 [K19477; EC 2.7.11.12]
- 104308337: cGMP-dependent protein kinase 1-like [K19477; EC 2.7.11.12]
- ADRA1A (104301237): LOW QUALITY PROTEIN: alpha-1A adrenergic receptor [K04135]
- ADRA1B (104303954): alpha-1B adrenergic receptor [K04136]
- ADRA1D (104306813): alpha-1D adrenergic receptor [K04137]
- ADRA2A (104307118): alpha-2A adrenergic receptor [K04138]
- 104304002: alpha-2Db adrenergic receptor-like [K04140]
- ADRA2C (104307941): alpha-2C adrenergic receptor [K04140]
- ADRB1 (104307195): beta-1 adrenergic receptor [K04141]
- ADRB2 (104304018): beta-2 adrenergic receptor [K04142]
- ADRB3 (104301289): beta-3 adrenergic receptor [K04143]
- DRD1 (104303937): D(1A) dopamine receptor [K04144]
- DRD2 (104299459): D(2) dopamine receptor isoform X1 [K04145]
- DRD3 (104307061): D(3) dopamine receptor [K04146]
- DRD4 (104299769): D(4) dopamine receptor [K04147]
- 104297789: D(1)-like dopamine receptor [K05840]
- 104297815: D(1) dopamine receptor-like [K05840]
- DRD5 (104303584): D(1B) dopamine receptor [K05840]
- AGT (104305481): angiotensinogen [K09821]
- AGTR1 (104309508): type-1 angiotensin II receptor [K04166]
- AGTR2 (104301318): type-2 angiotensin II receptor [K04167]
- NOS1 (104308456): nitric oxide synthase, brain isoform X1 [K13240; EC 1.14.13.39]
- SLC40A1 (104309851): solute carrier family 40 member 1 [K14685]
- HEPHL1 (104305295): hephaestin-like protein 1 [K14735; EC 1.16.3.1]
- HEPH (104306370): hephaestin isoform X1 [K14735; EC 1.16.3.1]
- IGF1 (104296561): insulin-like growth factor I [K05459]
- IGF2 (104305809): insulin-like growth factor II [K13769]
- IGF1R (104298885): insulin-like growth factor 1 receptor isoform X1 [K05087; EC 2.7.10.1]
- IRS1 (104296507): insulin receptor substrate 1 [K16172]
- IRS2 (104298641): insulin receptor substrate 2 [K07187]
- IRS4 (104299562): insulin receptor substrate 4 [K07187]
- PIK3CA (104302996): phosphatidylinositol 4,5-bisphosphate 3-kinase catalytic subunit alpha isoform [K00922; EC 2.7.1.153]
- PIK3CB (104304088): phosphatidylinositol 4,5-bisphosphate 3-kinase catalytic subunit beta isoform [K00922; EC 2.7.1.153]
- PIK3CD (104305860): phosphatidylinositol 4,5-bisphosphate 3-kinase catalytic subunit delta isoform [K00922; EC 2.7.1.153]
- PIK3R2 (104300791): phosphatidylinositol 3-kinase regulatory subunit beta [K02649]
- PIK3R3 (104301577): phosphatidylinositol 3-kinase regulatory subunit gamma isoform X1 [K02649]
- PIK3R1 (104306691): phosphatidylinositol 3-kinase regulatory subunit alpha isoform X1 [K02649]
- INS (104305807): insulin [K04526]
- INSR (104300798): LOW QUALITY PROTEIN: insulin receptor [K04527; EC 2.7.10.1]
- GCG (104300874): glucagon [K05259]
- GCGR (104297879): glucagon receptor [K04583]
- 104298745: glucagon receptor-like [K04583]
- IAPP (104305326): islet amyloid polypeptide [K08039]
- RAMP1 (104300549): receptor activity-modifying protein 1 [K08447]
- RAMP2 (104309607): receptor activity-modifying protein 2 [K08448]
- RAMP3 (104298261): receptor activity-modifying protein 3 [K08449]
- GHSR (104301906): growth hormone secretagogue receptor type 1 [K04284]
- CCKBR (104308974): gastrin/cholecystokinin type B receptor [K04195]
- GNA12 (104297114): LOW QUALITY PROTEIN: guanine nucleotide-binding protein subunit alpha-12 [K04346]
- GNA13 (104302182): guanine nucleotide-binding protein subunit alpha-13 [K04639]
- RHOA (104306656): transforming protein RhoA [K04513]
- CCK (104298301): cholecystokinin [K05226]
- CCKAR (104304134): cholecystokinin receptor type A [K04194]
- 104300683: guanylin-like [K25556]
- GUCY2C (104301975): heat-stable enterotoxin receptor [K12320; EC 4.6.1.2]
- GIP (104299738): gastric inhibitory polypeptide [K05258]
- GLP1R (104296247): glucagon-like peptide 1 receptor [K04581]
- VIP (104306249): VIP peptides [K05264]
- 104298091: vasoactive intestinal polypeptide receptor 1-like [K04589]
- VIPR1 (104298092): vasoactive intestinal polypeptide receptor 1 isoform X1 [K04589]
- 104309560: vasoactive intestinal polypeptide receptor 1-like [K04589]
- VIPR2 (104299204): vasoactive intestinal polypeptide receptor 2 [K04590]
- AMH (104300747): muellerian-inhibiting factor [K04665]
- ACVR1 (104296934): activin receptor type-1 [K04675; EC 2.7.11.30]
- BMPR1A (104301334): bone morphogenetic protein receptor type-1A isoform X1 [K04673; EC 2.7.11.30]
- BMPR1B (104302235): bone morphogenetic protein receptor type-1B [K13578; EC 2.7.11.30]
- SMAD1 (104296885): mothers against decapentaplegic homolog 1 [K04676]
- SMAD5 (104309696): mothers against decapentaplegic homolog 5 [K16790]
- SMAD9 (104302329): mothers against decapentaplegic homolog 9 isoform X1 [K16791]
- SMAD4 (104301016): mothers against decapentaplegic homolog 4 [K04501]
- 104308024: mothers against decapentaplegic homolog 4-like [K04501]
- ESR1 (104297154): estrogen receptor [K08550]
- ESR2 (104303038): estrogen receptor beta [K08551]
- GPER1 (104307635): G-protein coupled estrogen receptor 1 [K04246]
- ADIPOQ (104304079): adiponectin-like [K07296]
- ADIPOR1 (104309097): adiponectin receptor protein 1 [K07297]
- ADIPOR2 (104310219): adiponectin receptor protein 2 [K07297]
- APPL1 (104308801): DCC-interacting protein 13-alpha [K08733]
- STK11 (104300169): serine/threonine-protein kinase STK11 [K07298; EC 2.7.11.1]
- LEPR (104298910): leptin receptor [K05062]
- THPO (104303024): thrombopoietin [K06854]
- MPL (104301613): thrombopoietin receptor [K05082]

The pathway described above: Hormone signaling - Dryobates pubescens (Downy woodpecker)
KEGG pathway dpub04081
Class: Environmental Information Processing > Signaling molecules and interaction
